Membrane Metabolism in Streptomyces albus subsp albus NRRL B 1811
Subsystem of EMBL GEMs Streptomyces albus subsp albus NRRL B 1811, a genome-scale metabolic model of Streptomyces albus subsp albus NRRL B 1811. It holds 12 reactions and 6 genes.
The model file names no subsystems; reactions are grouped by the subsystem or pathway that their identifiers have in BiGG, VMH, KEGG or MetaCyc, so a group may be only a fragment of its pathway.

- 3 H+ + (S)-Methylmalonyl-CoA + 2 NADPH + Arachidic acid → CO2 + CoA + H2O + 2 NADP+ + Methyl behenic acid in the cytosol. FASm220, encoded by WP_031175182.1.
- 3 H+ + (S)-Methylmalonyl-CoA + 2 NADPH + Methyl behenic acid → CO2 + CoA + H2O + 2 NADP+ + Dimethyl lignoceric acid in the cytosol. FASm240, encoded by WP_031175182.1.
- 3 H+ + (S)-Methylmalonyl-CoA + 2 NADPH + Dimethyl lignoceric acid → CO2 + CoA + H2O + 2 NADP+ + Tri-methyl hexacosanoate in the cytosol. FASm260, encoded by WP_031175182.1.
- 3 H+ + (S)-Methylmalonyl-CoA + 2 NADPH + Tri-methyl hexacosanoate → CO2 + CoA + H2O + 2 NADP+ + Tetra-methyl octacosanoate in the cytosol. FASm280, encoded by WP_031175182.1.
- 2 H+ + 2 Tetra-methyl octacosanoate + Phthiocerol A → 2 H2O + Phthiocerol dimycocerosate A (Mtb) in the cytosol. PDIMAS, encoded by NR995_RS24740 [WP_016468349_1].
- Acyl carrier protein + Arachidyl coenzyme A ⇌ CoA + Eicosanoyl-ACP (n-C20:0) in the cytosol. ARACHTA, no gene assigned.
- 14 H+ + 2 Malonyl-CoA + 2 (S)-Methylmalonyl-CoA + 10 NADPH + Eicosanoyl-ACP (n-C20:0) → 2 CO2 + 4 CoA + 5 H2O + 10 NADP+ + Phthiocerol precursor bound ACP in the cytosol. PREPTHS, encoded by WP_031174882.1 and WP_031175182.1 and WP_051719299.1 and WP_078659852.1.
- H2O + Phthiocerol precursor bound ACP → Acyl carrier protein + H+ + Phthiocerol precursor in the cytosol. PREPHACPH, encoded by WP_031175439.1.
- Acyl carrier protein + Phthiocerol precursor bound coenzyme A ⇌ CoA + Phthiocerol precursor bound ACP in the cytosol. PREPTTA, no gene assigned.
- ATP + CoA + Phthiocerol precursor → AMP + Diphosphate + Phthiocerol precursor bound coenzyme A in the cytosol. FACOALPREPH, encoded by NR995_RS24740 [WP_016468349_1].
- H+ + Phthiocerol precursor → CO2 + Phthiodolone in the cytosol. PHTHDLS, no gene assigned.
- S-Adenosyl-L-methionine + NADPH + Phthiodolone → S-Adenosyl-L-homocysteine + NADP+ + Phthiocerol A in the cytosol. PHTHS, no gene assigned.

Genes: NR995_RS24740, WP_031175182.1, WP_031175439.1, WP_031174882.1, WP_051719299.1, WP_078659852.1